# Protein modification > glycosylation > N-linked glycosylation > dolichol-phosphate-linked oligosaccharide precursor assembly

Organism: Acer truncatum
Source: MapMan bin assignment (PLAZA 5.0)

Protein modification > glycosylation > N-linked glycosylation > dolichol-phosphate-linked oligosaccharide precursor assembly > UDP-N-acetylglucosamine-phosphate transferase (ALG7) (2):
Atru.chr1.1193, Atru.chr6.1381

Protein modification > glycosylation > N-linked glycosylation > dolichol-phosphate-linked oligosaccharide precursor assembly > alpha-1,3-glucosyltransferase (ALG8) (1):
Atru.chr4.1511

Protein modification > glycosylation > N-linked glycosylation > dolichol-phosphate-linked oligosaccharide precursor assembly > alpha-1,2 glucosyltransferase (ALG10) (1):
- Atru.chr8.1969

Protein modification > glycosylation > N-linked glycosylation > dolichol-phosphate-linked oligosaccharide precursor assembly > flippase (RFT1) (1):
Atru.chr1.817

Protein modification > glycosylation > N-linked glycosylation > dolichol-phosphate-linked oligosaccharide precursor assembly > ALG13-ALG14 UDP-N-acetylglucosamine transferase heterodimer (4):
- Atru.chr10.1353
- Atru.chr10.1362
- Atru.chr10.1359
- Atru.chr2.467

Protein modification > glycosylation > N-linked glycosylation > dolichol-phosphate-linked oligosaccharide precursor assembly > beta-1,4-mannosyl-transferase (ALG1) (1):
Atru.chr9.1518

Protein modification > glycosylation > N-linked glycosylation > dolichol-phosphate-linked oligosaccharide precursor assembly > alpha-1,3/1,6-mannosyltransferase (ALG2) (2):
Atru.chr2.2126, Atru.chr3.1550

Protein modification > glycosylation > N-linked glycosylation > dolichol-phosphate-linked oligosaccharide precursor assembly > alpha-1,2-mannosyltransferase (ALG11) (1):
- Atru.BG.273.p

Protein modification > glycosylation > N-linked glycosylation > dolichol-phosphate-linked oligosaccharide precursor assembly > alpha-1,3-mannosyltransferase (ALG3) (1):
Atru.chr5.1181

Protein modification > glycosylation > N-linked glycosylation > dolichol-phosphate-linked oligosaccharide precursor assembly > alpha-1,2-mannosyltransferase (ALG9) (2):
Atru.chr2.2174 Atru.chr2.2170

Protein modification > glycosylation > N-linked glycosylation > dolichol-phosphate-linked oligosaccharide precursor assembly > alpha-1,3-glucosyltransferase (ALG6) (1):
Atru.chr1.1714

Identifier: 18.1.1.4
Parent bin: Protein modification > glycosylation > N-linked glycosylation
Child terms with annotated genes: Protein modification > glycosylation > N-linked glycosylation > dolichol-phosphate-linked oligosaccharide precursor assembly > UDP-N-acetylglucosamine-phosphate transferase (ALG7) (2); Protein modification > glycosylation > N-linked glycosylation > dolichol-phosphate-linked oligosaccharide precursor assembly > alpha-1,3-glucosyltransferase (ALG8) (1); Protein modification > glycosylation > N-linked glycosylation > dolichol-phosphate-linked oligosaccharide precursor assembly > alpha-1,2 glucosyltransferase (ALG10) (1); Protein modification > glycosylation > N-linked glycosylation > dolichol-phosphate-linked oligosaccharide precursor assembly > flippase (RFT1) (1); Protein modification > glycosylation > N-linked glycosylation > dolichol-phosphate-linked oligosaccharide precursor assembly > ALG13-ALG14 UDP-N-acetylglucosamine transferase heterodimer (4); Protein modification > glycosylation > N-linked glycosylation > dolichol-phosphate-linked oligosaccharide precursor assembly > beta-1,4-mannosyl-transferase (ALG1) (1); Protein modification > glycosylation > N-linked glycosylation > dolichol-phosphate-linked oligosaccharide precursor assembly > alpha-1,3/1,6-mannosyltransferase (ALG2) (2); Protein modification > glycosylation > N-linked glycosylation > dolichol-phosphate-linked oligosaccharide precursor assembly > alpha-1,2-mannosyltransferase (ALG11) (1); Protein modification > glycosylation > N-linked glycosylation > dolichol-phosphate-linked oligosaccharide precursor assembly > alpha-1,3-mannosyltransferase (ALG3) (1); Protein modification > glycosylation > N-linked glycosylation > dolichol-phosphate-linked oligosaccharide precursor assembly > alpha-1,2-mannosyltransferase (ALG9) (2); Protein modification > glycosylation > N-linked glycosylation > dolichol-phosphate-linked oligosaccharide precursor assembly > alpha-1,3-glucosyltransferase (ALG6) (1)
